EMBL GEMs Kibdelosporangium aridum DSM 43828: Alanine and Aspartate Metabolism
Organism: Kibdelosporangium aridum DSM 43828
8 reactions and 16 genes.
The model file names no subsystems; reactions are grouped by the subsystem or pathway that their identifiers have in BiGG, VMH, KEGG or MetaCyc, so a group may be only a fragment of its pathway.

reaction | equation | compartment | EC | gene rule | PMID
Alanine racemase | L-Alanine <=> D-Alanine | cytosol | 5.1.1.1 | WP_033384084.1 | -
D-Amino acid dehydrogenase | D-Alanine + FAD + H2O => FADH2 + Ammonium + Pyruvate | cytosol | 1.4.99.1 | WP_084424246.1 | -
L-alanine transaminase | 2-Oxoglutarate + L-Alanine <=> L-Glutamate + Pyruvate | cytosol | 2.6.1.2 | WP_084424866.1 or WP_084425158.1 or WP_084425725.1 or WP_084428745.1 or WP_084429690.1 | -
Aspartate transaminase | 2-Oxoglutarate + L-Aspartate <=> L-Glutamate + Oxaloacetate | cytosol | 2.6.1.1 | WP_084425158.1 or WP_084426421.1 or WP_084426964.1 or WP_084429690.1 | -
L-asparaginase | L-Asparagine + H2O => L-Aspartate + Ammonium | cytosol | 3.5.1.38 | WP_084428752.1 or WP_084429810.1 or WP_084430954.1 | -
Asparagine synthase (glutamine-hydrolysing) | L-Aspartate + ATP + L-Glutamine + H2O => AMP + L-Asparagine + L-Glutamate + H+ + Diphosphate | cytosol | 6.3.5.4 | WP_084430691.1 or WP_084432082.1 | -
L-aspartate oxidase | L-Aspartate + H2O + O2 => Hydrogen peroxide + Ammonium + Oxaloacetate | cytosol | 1.4.3.2 | WP_084428822.1 | -
L-aspartase | L-Aspartate => Fumarate + Ammonium | cytosol | 4.3.1.1 | WP_084425256.1 | -